Organism: Setaria viridis
Source: MapMan bin assignment (PLAZA 5.0)

Genes assigned to this bin (1):
- LOC117849787 (large ribosomal subunit protein bL21m)

MapMan bin: Protein biosynthesis > organelle machinery > mitochondrial ribosome > large ribosomal subunit proteome > component mtRPL21
Identifier: 17.7.1.1.20
Parent bin: Protein biosynthesis > organelle machinery > mitochondrial ribosome > large ribosomal subunit proteome
